UMP biosynthesis via salvage pathway in Cupriavidus alkaliphilus

Class: Pyrimidine metabolism. Proteins placed by automatic annotation (unreviewed entries).

Sub-pathway: UMP from uracil
Step 1 of 1: uracil phosphoribosyltransferase (EC 2.4.2.9). Genes: upp (FHX61_002378, A0A7W4V9V4)
  UMP + diphosphate = 5-phospho-alpha-D-ribose 1-diphosphate + uracil [RHEA:13017]

Not placed at a step:
Other members. Genes: upp (FHX61_003102, A0A7W4VBA3)
